Organism: Oryza alta
Source: MapMan bin assignment (PLAZA 5.0)

Genes assigned to this bin (4):
GWHGAZTO055840, GWHGAZTO019072, GWHGAZTO003478, GWHGAZTO070690

MapMan bin: Amino acid metabolism > degradation > gamma-aminobutyrate (GABA) > gamma-hydroxybutyrate formation > bifunctional gamma-hydroxybutyrate dehydrogenase and glyoxylate reductase
Identifier: 4.2.2.3.1
Parent bin: Amino acid metabolism > degradation > gamma-aminobutyrate (GABA) > gamma-hydroxybutyrate formation
